Two-component system - Phormidium sp. PBR-2020
KEGG pathway phor02020
Organism: Phormidium sp. PBR-2020 (Prokaryotes > Bacteria > Cyanobacteriota > Phormidium)
Derived from the reference map by orthology, which does not show that the pathway is active here.
Class: Environmental Information Processing > Signal transduction

[Interactions and regulation (reference wiring, genes placed by orthology)]
* Orthophosphate is linked to JWS08_19570 [phoR] (relation type not given).
* JWS08_19570 [phoR] activates JWS08_19565 [phoB] by phosphorylation.
* Manganese is linked to JWS08_08890 [manS] (relation type not given).
* JWS08_08890 [manS] activates JWS08_16580 [manR] by phosphorylation.
* JWS08_19525 [nblS] activates JWS08_15205 [nblR] by phosphorylation.
* JWS08_12330 [sasA] activates JWS08_11480 [rpaA] by phosphorylation.
* The complex of JWS08_00360 [pilJ]/JWS08_00370 [pilJ]/JWS08_14340 [pilJ] + JWS08_00375 [pilI] activates JWS08_00380 [pilG]/JWS08_14355 [pilG] and JWS08_00365 [pilH]/JWS08_04125 [pilH]/JWS08_14350 [pilH] by phosphorylation.
* The complex of JWS08_14840 [cheA] + JWS08_13660 [cheW]/JWS08_14345 [cheW] activates cheB by phosphorylation.
* The complex of JWS08_04110 [pixI] + JWS08_04115 [pixJ] + JWS08_04120 [pixL] activates JWS08_04100 [pixG] group (JWS08_04100 [pixG], JWS08_07945 [pixG], JWS08_11190 [pixG], JWS08_14615 [pixG]) and JWS08_04105 [pixH] by phosphorylation.
* JWS08_09295 [cph1] activates JWS08_09290 [rcp1] by phosphorylation.

[Genes]
* JWS08_19570: HAMP domain-containing histidine kinase [K07636; EC 2.7.13.3]
* JWS08_19565: response regulator transcription factor [K07657]
* JWS08_02385: phosphate ABC transporter substrate-binding protein [K02040]
* pstS (JWS08_05140): phosphate ABC transporter substrate-binding protein PstS [K02040]
* JWS08_11855: phosphate ABC transporter substrate-binding protein [K02040]
* JWS08_06635: heme
* dnaA (JWS08_00005): chromosomal replication initiator protein DnaA [K02313]
* JWS08_08890: sensor histidine kinase [K11520; EC 2.7.13.3]
* JWS08_16580: response regulator transcription factor [K11521]
* JWS08_19525: cell wall metabolism sensor histidine kinase WalK [K07769; EC 2.7.13.3]
* JWS08_15205: response regulator transcription factor [K11332]
* JWS08_12330: histidine kinase [K08479; EC 2.7.13.3]
* JWS08_11480: response regulator transcription factor [K10697]
* JWS08_14210: response regulator transcription factor [K11329]
* JWS08_18765: response regulator [K11329]
* JWS08_01990: D-alanyl-D-alanine dipeptidase [K08641; EC 3.4.13.22]
* JWS08_20325: M15 family metallopeptidase [K07260; EC 3.4.17.14]
* JWS08_15575: NADP-dependent malic enzyme [K00027; EC 1.1.1.38]
* JWS08_09625: OFA family MFS transporter [K08177]
* JWS08_04155: fatty acid desaturase [K10255; EC 1.14.19.23, 1.14.19.45]
* JWS08_21180: P-II family nitrogen regulator [K04751]
* glnA (JWS08_05450): type I glutamate--ammonia ligase [K01915; EC 6.3.1.2]
* JWS08_20315: prepilin-type N-terminal cleavage/methylation domain-containing protein [K02650]
* JWS08_04405: protein-glutamate O-methyltransferase CheR [K00575; EC 2.1.1.80]
* JWS08_13665: tetratricopeptide repeat protein [K00575; EC 2.1.1.80]
* JWS08_13660: chemotaxis protein CheW [K03408]
* JWS08_14345: chemotaxis protein CheW [K03408]
* JWS08_14840: Hpt domain-containing protein [K03407; EC 2.7.13.3]
* cheB (JWS08_14845): chemotaxis-specific protein-glutamate methyltransferase CheB [K03412; EC 3.1.1.61, 3.5.1.44]
* JWS08_00360: methyl-accepting chemotaxis protein [K02660]
* JWS08_00370: methyl-accepting chemotaxis protein [K02660]
* JWS08_14340: HAMP domain-containing protein [K02660]
* JWS08_00375: chemotaxis protein CheW [K02659]
* JWS08_00380: response regulator [K02657]
* JWS08_14355: response regulator [K02657]
* JWS08_00365: response regulator [K02658]
* JWS08_04125: response regulator [K02658]
* JWS08_14350: response regulator [K02658]
* JWS08_04115: GAF domain-containing protein [K11525]
* JWS08_04110: chemotaxis protein CheW [K11524]
* JWS08_04120: response regulator [K11526]
* JWS08_04100: response regulator [K11522]
* JWS08_07945: hypothetical protein [K11522]
* JWS08_11190: response regulator [K11522]
* JWS08_14615: response regulator [K11522]
* JWS08_04105: response regulator [K11523]
* JWS08_11585: hypothetical protein [K13487]
* JWS08_09295: GAF domain-containing protein [K11354; EC 2.7.13.3]
* JWS08_09290: response regulator [K11355]
* JWS08_20940: TRAP transporter substrate-binding protein [K11688]
* JWS08_11025: TRAP transporter small permease subunit [K11689]
* JWS08_11020: TRAP transporter large permease subunit [K11690]
* JWS08_00100: Crp/Fnr family transcriptional regulator [K10914]
* JWS08_14470: cyclic nucleotide-binding domain-containing protein [K10914]
* JWS08_02910: GAF domain-containing protein [K11356; EC 2.7.13.3]
* JWS08_12275: cytochrome ubiquinol oxidase subunit I [K00425; EC 7.1.1.7]
* cydB (JWS08_12280): cytochrome d ubiquinol oxidase subunit II [K00426; EC 7.1.1.7]
* JWS08_05840: polysaccharide export protein [K01991]
* JWS08_01110: low molecular weight phosphotyrosine protein phosphatase [K25307; EC 3.1.3.48]
* wecB (JWS08_07040): UDP-N-acetylglucosamine 2-epimerase (non-hydrolyzing) [K01791; EC 5.1.3.14]
